Drought escape (DE) via ABA-dependent pathway

Organism: Juglans regia
Source: Plant Reactome R-JRE-9928995

Inferred computationally, by protein orthology, from the curated rice pathway; names of forms and residue numbers follow that pathway's proteins.

Parent pathway: Mild drought

Steps (the source gives no order; links and order are inferred where one step's product is used by another):

1. Expression of bZIP23 (ABA-dependent)
Outputs: Homologues of OsAREB8
Location: nucleoplasm
Where:
  Homologues of OsAREB8 = any of Jr16_22220, Jr15_05010, Jr16_22240, LOC118343674, Jr15_05020, LOC108988934, Jr15_05000, Jr16_22230
Followed by: step 2

2. Expression of TOC1 (ABA-dependent)
Outputs: LOC109013302
Location: nucleoplasm
Positive regulators: Homologues of OsAREB8

3. Expression of Ehd2 (ABA-dependent)
Outputs: Homologues of Ehd2
Location: nucleoplasm
Where:
  Homologues of Ehd2 = any of LOC108997775, Jr11_12000, Jr11_11990

4. Expression of PhyB (ABA-dependent)
Outputs: LOC108979502
Location: nucleoplasm
Inhibited by: ABA
Where:
  ABA = (+)-abscisate

Members (13): Jr11_11990, Jr11_12000, Jr15_05000, Jr15_05010, Jr15_05020, Jr16_22220, Jr16_22230, Jr16_22240, LOC108979502, LOC108988934, LOC108997775, LOC109013302, LOC118343674